Organism: Methanohalophilus euhalobius. Proteins placed by automatic annotation (unreviewed entries).

Sub-pathway: L-glutamate 5-semialdehyde from L-glutamate
Step 1 of 2: glutamate 5-kinase (EC 2.7.2.11). Genes: proB (SAMN06295989_10475, A0A285FVC4)
  L-glutamate + ATP = L-glutamyl 5-phosphate + ADP [RHEA:14877]
Step 2 of 2: glutamate-5-semialdehyde dehydrogenase (EC 1.2.1.41). Genes: proA (SAMN06295989_10476, A0A285FTU7)
  L-glutamate 5-semialdehyde + phosphate + NADP(+) = L-glutamyl 5-phosphate + NADPH + H(+) [RHEA:19541]

Sub-pathway: L-proline from L-glutamate 5-semialdehyde
Step 1 of 1: pyrroline-5-carboxylate reductase (EC 1.5.1.2). Genes: proC (SAMN06295989_11039, A0A285G8V0)
  L-proline + NAD(+) = (S)-1-pyrroline-5-carboxylate + NADH + 2 H(+) [RHEA:14105]
  L-proline + NADP(+) = (S)-1-pyrroline-5-carboxylate + NADPH + 2 H(+) [RHEA:14109]

Pathway: L-proline biosynthesis (amino-acid biosynthesis) in Methanohalophilus euhalobius.
